Organism: Azohydromonas caseinilytica. Proteins placed by automatic annotation (unreviewed entries).

Sub-pathway: D-glycero-alpha-D-manno-heptose 7-phosphate and D-glycero-beta-D-manno-heptose 7-phosphate from sedoheptulose 7-phosphate
Step 1 of 1: D-sedoheptulose-7-phosphate isomerase (EC 5.3.1.28). Genes: gmhA (HHL10_00900, A0A848F0F2)
  2 D-sedoheptulose 7-phosphate = D-glycero-alpha-D-manno-heptose 7-phosphate + D-glycero-beta-D-manno-heptose 7-phosphate [RHEA:27489]

Pathway: D-glycero-D-manno-heptose 7-phosphate biosynthesis (carbohydrate biosynthesis) in Azohydromonas caseinilytica.
